Biosynthesis of various antibiotics - Kitasatospora cathayae
KEGG pathway kch00998
Organism: Kitasatospora cathayae (Prokaryotes > Bacteria > Actinomycetota > Kitasatospora)
Projected from a reference pathway through KEGG orthologs, so not all of it need apply to this organism.
Only part of this genome's gene assignments is listed here.
Class: Metabolism > Biosynthesis of other secondary metabolites

Reactions:
  O-Phospho-L-serine => N-[(2S)-2-Amino-2-carboxyethyl]-L-glutamate. O-Phospho-L-serine + L-Glutamate <=> N-[(2S)-2-Amino-2-carboxyethyl]-L-glutamate + Orthophosphate (R11705, EC 2.5.1.140). Catalysed by N-(2-amino-2-carboxyethyl)-L-glutamate synthase: sbnA (O1G21_18770).
